Inorganic Ion Transport and Metabolism in Bacillus lentus NBRC 16444
Subsystem of EMBL GEMs Bacillus lentus NBRC 16444, a genome-scale metabolic model of Bacillus lentus NBRC 16444. It holds 25 reactions and 9 genes.
The model file names no subsystems; reactions are grouped by the subsystem or pathway that their identifiers have in BiGG, VMH, KEGG or MetaCyc, so a group may be only a fragment of its pathway.

- H+ [cytosol] + 2 Chloride [periplasm] → 2 Chloride [cytosol] + H+ [periplasm]. Chloride transport out via proton antiport (2:1) (periplasm), no gene assigned.
- 4 Cu+ + 4 H+ + O2 → 4 Cu2+ + 2 H2O in the periplasm. Cuprous Oxidase (Cu+1) (EC 1.16.3), encoded by WP_066143396.1.
- Cu2+ [periplasm] → Cu2+ [cytosol]. Copper transport in via permease (no H+), encoded by WP_066146515.1.
- ATP [cytosol] + Cu2+ [cytosol] + H2O [cytosol] → ADP [cytosol] + H+ [cytosol] + Phosphate [cytosol] + Cu2+ [periplasm]. Copper (Cu+2) ABC transporter (periplasm) (EC 3.6.3.4), encoded by WP_066141759.1 or WP_066141879.1.
- Reduced FMN + Isethionic acid + O2 → FMN + Glycolaldehyde + H+ + H2O + Sulfite in the cytosol. FMNH2-dependent monooxygenase (EC 1.14.14.5), no gene assigned.
- Ethanesulfonate + Reduced FMN + O2 → Acetaldehyde + FMN + H+ + H2O + Sulfite in the cytosol. FMNH2-dependent monooxygenase (ethanesulfonate), no gene assigned.
- ATP [cytosol] + H2O [cytosol] + Fe2+ [periplasm] → ADP [cytosol] + Fe2+ [cytosol] + H+ [cytosol] + Phosphate [cytosol]. Iron (II) transport via ABC system (periplasm), encoded by WP_066144635.1 or WP_066145931.1.
- Fe2+ [periplasm] → Fe2+ [cytosol]. Iron (+2) transport in via permease (no H+), encoded by WP_066146515.1.
- 4 Fe2+ + 4 H+ + O2 → 4 Fe3+ + 2 H2O in the periplasm. Ferroxidase (EC 1.16.3.1), encoded by WP_066143396.1.
- ATP [cytosol] + H2O [cytosol] + Hg2+ [cytosol] → ADP [cytosol] + H+ [cytosol] + Phosphate [cytosol] + Hg2+ [periplasm]. Mercury (Hg+2) ABC transporter (periplasm), encoded by WP_066141759.1.
- Potassium [cytosol] + H+ [periplasm] → H+ [cytosol] + Potassium [periplasm]. Potassium transport out via proton antiport (periplasm), encoded by WP_066135723.1.
- ATP [cytosol] + H2O [cytosol] + Magnesium [periplasm] → ADP [cytosol] + H+ [cytosol] + Magnesium [cytosol] + Phosphate [cytosol]. Magnesium (Mg+2) ABC transporter (ubtake, periplasm) (EC 3.6.3.2), encoded by WP_066146671.1.
- Mn2+ [periplasm] → Mn2+ [cytosol]. Manganese transport in via permease (no H+), encoded by WP_066146515.1.
- Sodium [cytosol] + H+ [periplasm] → H+ [cytosol] + Sodium [periplasm]. Sodium transport out via proton antiport (cytoplasm to periplasm), encoded by WP_066135723.1.
- Ammonium [periplasm] ⇌ Ammonium [cytosol]. Ammonia reversible transport (periplasm), spontaneous (no gene).
- ATP [cytosol] + H2O [cytosol] + Nickel [cytosol] → ADP [cytosol] + H+ [cytosol] + Phosphate [cytosol] + Nickel [periplasm]. Nickle (Ni+2) ABC transporter (periplasm) (EC 3.6.3.24), encoded by WP_066141759.1.
- H+ [periplasm] + Nitrite [periplasm] ⇌ H+ [cytosol] + Nitrite [cytosol]. Nitrite transport in via proton symport, reversible (periplasm), encoded by WP_066144992.1.
- O2 [periplasm] ⇌ O2 [cytosol]. O2 transport via diffusion (periplasm), spontaneous (no gene).
- H+ [periplasm] + Sulfate [periplasm] → H+ [cytosol] + Sulfate [cytosol]. Sulfate transport in via proton symport (periplasm to cytoplasm), no gene assigned.
- ATP [cytosol] + Cadmium [cytosol] + H2O [cytosol] → ADP [cytosol] + H+ [cytosol] + Phosphate [cytosol] + Cadmium [periplasm]. Cadmium (Cd+2) ABC transporter (periplasm) (EC 3.6.3.46), encoded by WP_066141759.1.
- Cadmium [periplasm] → Cadmium [cytosol]. Cadmium (+2) transport in via permease (no H+), encoded by WP_066146515.1.
- ATP [cytosol] + Co2+ [cytosol] + H2O [cytosol] → ADP [cytosol] + H+ [cytosol] + Phosphate [cytosol] + Co2+ [periplasm]. Cobalt (Co+2) ABC transporter (periplasm), encoded by WP_066141759.1.
- Co2+ [periplasm] → Co2+ [cytosol]. Cobalt transport in via permease (no H+), encoded by WP_066146515.1.
- ATP [cytosol] + H2O [cytosol] + Zinc [cytosol] → ADP [cytosol] + H+ [cytosol] + Phosphate [cytosol] + Zinc [periplasm]. Zinc (Zn+2) ABC transporter, efflux (periplasm) (EC 3.6.3.5), encoded by WP_066141759.1.
- Zinc [periplasm] → Zinc [cytosol]. Zinc transport in via permease (no H+), encoded by WP_066146515.1.

Genes: WP_066141759.1, WP_066146515.1, WP_066143396.1, WP_066141879.1, WP_066144635.1, WP_066145931.1, WP_066135723.1, WP_066146671.1, WP_066144992.1